Organism: Beta vulgaris subsp. vulgaris
Source: MapMan bin assignment (MapMan store resource 534)

Genes assigned to this bin (8):
bv3_061190_owyj, bv3_063090_cnrg, bv3_063100_srwc, bv4_075150_pnwi, bv5_111350_gqhy, bv6_155380_roxe, bv8_185310_ctst, bv8_185320_cdyx

MapMan bin: Phytohormone action > auxin > transport > polar auxin transport system > auxin transporter (PIN)
Identifier: 11.2.4.1.1
Parent bin: Phytohormone action > auxin > transport > polar auxin transport system
